Valine, leucine, and isoleucine metabolism in Mycobacterium kubicae CIP 106428
Subsystem of EMBL GEMs Mycobacterium kubicae CIP 106428, a genome-scale metabolic model of Mycobacterium kubicae CIP 106428. It holds 14 reactions and 16 genes.
The model file names no subsystems; reactions are grouped by the subsystem or pathway that their identifiers have in BiGG, VMH, KEGG or MetaCyc, so a group may be only a fragment of its pathway.

1. Acetolactate synthase, EC 2.2.1.6
   H+ + 2 Pyruvate → (S)-2-Acetolactate + CO2  (cytosol)
   Genes: WP_085075533.1 or (WP_085072607.1 and WP_085073415.1) or (WP_085073415.1 and WP_085073416.1) or (WP_085073415.1 and WP_085074303.1)

2. Dihydroxy-acid dehydratase (2,3-dihydroxy-3-methylbutanoate), EC 4.2.1.9
   (R)-2,3-Dihydroxy-3-methylbutanoate → 3-Methyl-2-oxobutanoate + H2O  (cytosol)
   Genes: WP_085072567.1 or WP_085073560.1

3. 2-isopropylmalate synthase, EC 2.3.3.13
   3-Methyl-2-oxobutanoate + Acetyl-CoA + H2O → 3-Carboxy-3-hydroxy-4-methylpentanoate + CoA + H+  (cytosol)
   Genes: WP_085074715.1

4. 2-isopropylmalate hydratase, EC 4.2.1.33
   2-Isopropylmaleate + H2O ⇌ 3-Carboxy-3-hydroxy-4-methylpentanoate  (cytosol)
   Genes: (WP_068024859.1 and WP_068024863.1) or (WP_085073373.1 and WP_085073374.1)

5. Valine transaminase, EC 2.6.1.6
   2-Oxoglutarate + L-Valine ⇌ 3-Methyl-2-oxobutanoate + L-Glutamate  (cytosol)
   Genes: WP_085074529.1

6. Isoleucine transaminase, EC 2.6.1.42
   2-Oxoglutarate + L-Isoleucine ⇌ (S)-3-Methyl-2-oxopentanoate + L-Glutamate  (cytosol)
   Genes: WP_085074529.1

7. Leucine transaminase, EC 2.6.1.67
   2-Oxoglutarate + L-Leucine ⇌ 4-Methyl-2-oxopentanoate + L-Glutamate  (cytosol)
   Genes: WP_085074529.1

8. 3-isopropylmalate dehydrogenase, EC 1.1.1.85
   3-Carboxy-2-hydroxy-4-methylpentanoate + NAD+ → 3-Carboxy-4-methyl-2-oxopentanoate + H+ + NADH  (cytosol)
   Genes: WP_085073414.1

9. 2-Oxo-4-methyl-3-carboxypentanoate decarboxylation, EC 1.1.1.85
   3-Carboxy-4-methyl-2-oxopentanoate + H+ → 4-Methyl-2-oxopentanoate + CO2  (cytosol)
   Genes: none (spontaneous)

10. 3-isopropylmalate dehydratase, EC 4.2.1.33
   3-Carboxy-2-hydroxy-4-methylpentanoate ⇌ 2-Isopropylmaleate + H2O  (cytosol)
   Genes: (WP_068024859.1 and WP_068024863.1) or (WP_085073373.1 and WP_085073374.1)

11. L-threonine deaminase, EC 4.3.1.19
   L-Threonine → 2-Oxobutanoate + Ammonium  (cytosol)
   Genes: WP_068032158.1

12. 2-aceto-2-hydroxybutanoate synthase, EC 2.2.1.6
   2-Oxobutanoate + H+ + Pyruvate → (S)-2-Aceto-2-hydroxybutanoate + CO2  (cytosol)
   Genes: WP_085075533.1

13. Ketol-acid reductoisomerase (2-Acetolactate), EC 1.1.1.86
   (S)-2-Aceto-2-hydroxybutanoate + H+ + NADPH ⇌ (R)-2,3-Dihydroxy-3-methylpentanoate + NADP+  (cytosol)
   Genes: WP_068025677.1

14. Dihydroxy-acid dehydratase (2,3-dihydroxy-3-methylpentanoate), EC 4.2.1.9
   (R)-2,3-Dihydroxy-3-methylpentanoate → (S)-3-Methyl-2-oxopentanoate + H2O  (cytosol)
   Genes: WP_085073560.1

Genes: WP_085075533.1, WP_085072607.1, WP_085073415.1, WP_085073416.1, WP_085074303.1, WP_085072567.1, WP_085073560.1, WP_085074529.1, WP_085073414.1, WP_068024859.1, WP_068024863.1, WP_085073373.1, WP_085073374.1, WP_085074715.1, WP_068025677.1, WP_068032158.1